Propanoate degradation in Candidatus Pelagibacter ubique HTCC1062

Class: Organic acid metabolism. Proteins placed by automatic annotation (unreviewed entries).

Member: methylisocitrate lyase (EC 4.1.3.30). Genes: prpB (SAR11_1155, Q4FLI0)
  (2S,3R)-3-hydroxybutane-1,2,3-tricarboxylate = pyruvate + succinate [RHEA:16809]
